DNA damage response > DNA-protein crosslink (DPC) repair > protein component peptidase (WSS1a)
Asparagus officinalis, MapMan bin assignment (PLAZA 5.0)

Identifier: 14.10.2
Parent bin: DNA damage response > DNA-protein crosslink (DPC) repair

Genes assigned to this bin (2):
- evm.TU.AsparagusV1_05.2527.V1.1
- evm.TU.AsparagusV1_08.3169.V1.1
